Cysteine Metabolism in Actinomadura mexicana DSM 44485
Subsystem of EMBL GEMs Actinomadura mexicana DSM 44485, a genome-scale metabolic model of Actinomadura mexicana DSM 44485. It holds 11 reactions and 18 genes.
The model file names no subsystems; reactions are grouped by the subsystem or pathway that their identifiers have in BiGG, VMH, KEGG or MetaCyc, so a group may be only a fragment of its pathway.

1. Alanyl aminopeptidase (cys-gly), EC 3.4.13.18
   Cys-Gly + H2O -> L-Cysteine + Glycine  (cytosol)
   Genes: WP_089309610.1 or WP_089312481.1 or WP_089314487.1

2. Cysteine synthase  Thiosulfate, EC 2.5.1.47, 2.5.1.49, 4.2.99.8
   O-Acetyl-L-serine + Reduced thioredoxin + Thiosulfate <-> Acetate + L-Cysteine + H+ + Sulfite + Oxidized thioredoxin  (cytosol)

3. Cysteine Desulfhydrase, EC 4.4.1.8
   L-Cysteine + H2O -> Hydrogen sulfide + Ammonium + Pyruvate  (cytosol)
   Genes: WP_089309954.1 or WP_089316049.1

4. Cysteine synthase, EC 2.5.1.65
   O-Acetyl-L-serine + Hydrogen sulfide -> Acetate + L-Cysteine + H+  (cytosol)
   Genes: WP_089309991.1 or WP_089310033.1 or WP_089310388.1 or WP_089315850.1

5. Sulfate adenyltransferase, EC 2.7.7.4
   ATP + GTP + H2O + Sulfate -> Adenosine 5'-phosphosulfate + GDP + Phosphate + Diphosphate  (cytosol)
   Genes: WP_089314951.1 or (WP_089311346.1 and WP_089311636.1)

6. Adenylyl-sulfate kinase, EC 2.7.1.25
   Adenosine 5'-phosphosulfate + ATP -> ADP + H+ + 3'-Phosphoadenylyl sulfate  (cytosol)
   Genes: WP_089311352.1 or WP_089311360.1 or (WP_089311346.1 and WP_089311636.1)

7. Phosphoadenylyl-sulfate reductase (thioredoxin), EC 1.8.4.8
   3'-Phosphoadenylyl sulfate + Reduced thioredoxin -> 2 H+ + Adenosine 3',5'-bisphosphate + Sulfite + Oxidized thioredoxin  (cytosol)
   Genes: WP_089313528.1 or WP_089315900.1 or WP_089316545.1

8. 3',5'-bisphosphate nucleotidase, EC 3.1.3.7
   H2O + Adenosine 3',5'-bisphosphate -> AMP + Phosphate  (cytosol)
   Genes: WP_089311345.1

9. Serine O-acetyltransferase, EC 2.3.1.30
   Acetyl-CoA + L-Serine <-> O-Acetyl-L-serine + Coenzyme A  (cytosol)

10. O-acetyl-L-serine sulfhydrylase, EC 2.5.1.47
   O-Acetyl-L-serine + Thiosulfate -> Acetate + S-Sulfo-L-cysteine  (cytosol)
   Genes: WP_089315850.1

11. S-sulfo-L-cysteine sulfite lyase
   2 Reduced glutathione + S-Sulfo-L-cysteine -> L-Cysteine + Oxidized glutathione + H+ + Sulfite  (cytosol)